L-arginine biosynthesis in Mongoliitalea lutea

Class: Amino-acid biosynthesis. Proteins placed by automatic annotation (unreviewed entries).

Sub-pathway: N(2)-acetyl-L-ornithine from L-glutamate
Step 2 of 4: acetylglutamate kinase (EC 2.7.2.8). Genes: argB (GCM10008106_06550, A0A8J3CW67)
  N-acetyl-L-glutamate + ATP = N-acetyl-L-glutamyl 5-phosphate + ADP [RHEA:14629]
Step 3 of 4: N-acetyl-gamma-glutamyl-phosphate reductase (EC 1.2.1.38). Genes: argC (GCM10008106_06580, A0A8J3CWU5)
  N-acetyl-L-glutamate 5-semialdehyde + phosphate + NADP(+) = N-acetyl-L-glutamyl 5-phosphate + NADPH + H(+) [RHEA:21588]

Sub-pathway: carbamoyl phosphate from bicarbonate
Step 1 of 1: carbamoyl-phosphate synthase (glutamine-hydrolyzing) (EC 6.3.5.5). Genes: carA (GCM10008106_35280, A0A8J3G6U8)
  hydrogencarbonate + L-glutamine + 2 ATP + H2O = carbamoyl phosphate + L-glutamate + 2 ADP + phosphate + 2 H(+) [RHEA:18633]
  L-glutamine + H2O = L-glutamate + NH4(+) [RHEA:15889]

Sub-pathway: L-arginine from L-ornithine and carbamoyl phosphate
Step 3 of 3: argininosuccinate lyase (EC 4.3.2.1). Genes: argH (GCM10008106_06530, A0A8J3CTY7)
  2-(N(omega)-L-arginino)succinate = fumarate + L-arginine [RHEA:24020]

Not placed at a step:
Member: N-succinylornithine carbamoyltransferase (EC 2.1.3.11). Genes: argF' (GCM10008106_06560, A0A8J3CVS2)
  N(2)-succinyl-L-ornithine + carbamoyl phosphate = N(2)-succinyl-L-citrulline + phosphate + H(+) [RHEA:25884]
Other members. Genes: GCM10008106_06590 (A0A8J3CW94)
